Pathway: Cysteine and methionine metabolism - Planococcus kocurii
KEGG pathway pku00270
Organism: Planococcus kocurii (Prokaryotes > Bacteria > Bacilli > Planococcus)
Derived from the reference map by orthology, which does not show that the pathway is active here.
Class: Metabolism > Amino acid metabolism

Cysteine and methionine are sulfur-containing amino acids. Cysteine is synthesized from serine through different pathways in different organism groups. In bacteria and plants, cysteine is converted from serine (via acetylserine) by transfer of hydrogen sulfide. In animals, methionine-derived homocysteine is used as sulfur source and its condensation product with serine (cystathionine) is converted to cysteine. Cysteine is metabolized to pyruvate in multiple routes. Methionine is an essential amino acid, which animals cannot synthesize. In bacteria and plants, methionine is synthesized from aspartate. S-Adenosylmethionine (SAM), synthesized from methionine and ATP, is a methyl group donor in many important transfer reactions including DNA methylation for regulation of gene expression. SAM may also be used to regenerate methionine in the methionine salvage pathway.

Methionine biosynthesis, aspartate => homoserine => methionine (module M00017, complete in this genome):
(1) L-Aspartate => 4-Phospho-L-aspartate. ATP + L-Aspartate <=> ADP + 4-Phospho-L-aspartate (R00480, EC 2.7.2.4). Catalysed by aspartate kinase: AUO94_10280, AUO94_04785.
(2) 4-Phospho-L-aspartate => L-Aspartate 4-semialdehyde. L-Aspartate 4-semialdehyde + Orthophosphate + NADP+ <=> 4-Phospho-L-aspartate + NADPH + H+ (R02291, EC 1.2.1.11). Catalysed by aspartate-semialdehyde dehydrogenase: AUO94_06335.
(3) L-Aspartate 4-semialdehyde <=> L-Homoserine. L-Homoserine + NAD+ <=> L-Aspartate 4-semialdehyde + NADH + H+ (R01773, EC 1.1.1.3). Catalysed by homoserine dehydrogenase: AUO94_04790. Alternatively: L-Homoserine + NADP+ <=> L-Aspartate 4-semialdehyde + NADPH + H+ (R01775, EC 1.1.1.3). Catalysed by homoserine dehydrogenase: AUO94_04790.
(4) L-Homoserine <=> O-Succinyl-L-homoserine. Succinyl-CoA + L-Homoserine <=> CoA + O-Succinyl-L-homoserine (R01777, EC 2.3.1.46). Catalysed by homoserine O-acetyltransferase/O-succinyltransferase: AUO94_03000.
(5) O-Succinyl-L-homoserine => L-Cystathionine. O-Succinyl-L-homoserine + L-Cysteine <=> L-Cystathionine + Succinate (R03260, EC 2.5.1.48). Catalysed by cystathionine gamma-synthase: AUO94_04715.
(6) From the product of step 3: L-Homoserine => O-Phospho-L-homoserine. ATP + L-Homoserine <=> ADP + O-Phospho-L-homoserine (R01771, EC 2.7.1.39). Catalysed by homoserine kinase: AUO94_04800.
(7) O-Phospho-L-homoserine => L-Cystathionine. Reaction R13363. No gene is listed for this step.
(8) L-Cystathionine => L-Homocysteine. L-Cystathionine + H2O <=> L-Homocysteine + Ammonia + Pyruvate (R01286, EC 4.4.1.13). Catalysed by cysteine-S-conjugate beta-lyase: AUO94_04710; cysteine-S-conjugate beta-lyase: AUO94_02425, AUO94_01520.
(9) L-Homocysteine => L-Methionine. 5-Methyltetrahydrofolate + L-Homocysteine <=> Tetrahydrofolate + L-Methionine (R00946, EC 2.1.1.13). Catalysed by 5-methyltetrahydrofolate--homocysteine methyltransferase: AUO94_14080; methionine synthase / methylenetetrahydrofolate reductase (NADH): AUO94_14085.

Cysteine biosynthesis, methionine => cysteine (module M00609, complete in this genome):
(1) L-Methionine => S-Adenosyl-L-methionine. Orthophosphate + Diphosphate + S-Adenosyl-L-methionine <=> ATP + L-Methionine + H2O (R00177, EC 2.5.1.6). Catalysed by S-adenosylmethionine synthetase: AUO94_11040.
(2) S-Adenosyl-L-methionine <=> S-Adenosyl-L-homocysteine (R10404, EC 2.1.1.-). Catalysed by putative AdoMet-dependent methyltransferase: AUO94_03255.
(3) S-Adenosyl-L-homocysteine => S-Ribosyl-L-homocysteine. S-Adenosyl-L-homocysteine + H2O <=> S-Ribosyl-L-homocysteine + Adenine (R00194, EC 3.2.2.9). Catalysed by adenosylhomocysteine nucleosidase: AUO94_09815.
(4) S-Ribosyl-L-homocysteine => L-Homocysteine. S-Ribosyl-L-homocysteine <=> (S)-4,5-Dihydroxypentane-2,3-dione + L-Homocysteine (R01291, EC 4.4.1.21). Catalysed by S-ribosylhomocysteine lyase: AUO94_03260.
(5) L-Homocysteine => L-Cystathionine. O-Acetyl-L-serine + L-Homocysteine <=> L-Cystathionine + Acetate (R10305, EC 2.5.1.134). Catalysed by cystathionine beta-synthase (O-acetyl-L-serine): AUO94_03265.
(6) L-Cystathionine <=> L-Cysteine. L-Cystathionine + H2O <=> L-Cysteine + Ammonia + 2-Oxobutanoate (R01001, EC 4.4.1.1). Catalysed by cystathionine gamma-lyase / homocysteine desulfhydrase: AUO94_03270.

Cysteine biosynthesis, serine => cysteine (module M00021, complete in this genome):
(1) L-Serine <=> O-Acetyl-L-serine. L-Serine + Acetyl-CoA <=> O-Acetyl-L-serine + CoA (R00586, EC 2.3.1.30). Catalysed by serine O-acetyltransferase: AUO94_16565.
(2) O-Acetyl-L-serine + Hydrogen sulfide => L-Cysteine. O-Acetyl-L-serine + Hydrogen sulfide <=> L-Cysteine + Acetate (R00897, EC 2.5.1.47). Catalysed by cysteine synthase: AUO94_16725, AUO94_12815.

Further reactions:
* S-Adenosyl-L-methionine => S-Adenosylmethioninamine. S-Adenosyl-L-methionine + H+ <=> S-Adenosylmethioninamine + CO2 (R00178, EC 4.1.1.50). Catalysed by S-adenosylmethionine decarboxylase: AUO94_10455.
* S-Adenosylmethioninamine => 5'-Methylthioadenosine. S-Adenosylmethioninamine + Putrescine <=> 5'-Methylthioadenosine + Spermidine (R01920, EC 2.5.1.16). Catalysed by spermidine synthase: AUO94_03385.
* 5'-Methylthioadenosine => 5-Methylthio-D-ribose. 5'-Methylthioadenosine + H2O <=> Adenine + 5-Methylthio-D-ribose (R01401, EC 3.2.2.9). Catalysed by adenosylhomocysteine nucleosidase: AUO94_09815.
* 5'-Methylthioadenosine => S-Methyl-5-thio-D-ribose 1-phosphate. 5'-Methylthioadenosine + Orthophosphate <=> Adenine + S-Methyl-5-thio-D-ribose 1-phosphate (R01402, EC 2.4.2.28). Catalysed by purine-nucleoside/S-methyl-5'-thioadenosine phosphorylase / adenosine deaminase: AUO94_08330.
* 4-Methylthio-2-oxobutanoic acid <=> L-Methionine. L-Glutamine + 4-Methylthio-2-oxobutanoic acid <=> 2-Oxoglutaramate + L-Methionine (R12507, EC 2.6.1.117). Catalysed by L-glutamine---4-(methylsulfanyl)-2-oxobutanoate aminotransferase: AUO94_02330.
* L-Methionine => Methanethiol. L-Methionine + H2O <=> Methanethiol + Ammonia + 2-Oxobutanoate (R00654, EC 4.4.1.11). Catalysed by methionine-gamma-lyase: AUO94_10690.
* Methanethiol => L-Methionine. O-Acetyl-L-homoserine + Methanethiol <=> L-Methionine + Acetate (R00651, EC 2.5.1.49). Catalysed by O-acetylhomoserine (thiol)-lyase: AUO94_02995.
* 5'-Methylthioadenosine => 5'-S-Methyl-5'-thioinosine. 5'-Methylthioadenosine + H2O <=> 5'-S-Methyl-5'-thioinosine + Ammonia (R09660, EC 3.5.4.31). Catalysed by 5-methylthioadenosine/S-adenosylhomocysteine deaminase: AUO94_00605.
* S-Inosyl-L-homocysteine => S-Adenosyl-L-homocysteine. S-Adenosyl-L-homocysteine + H2O <=> S-Inosyl-L-homocysteine + Ammonia (R00193, EC 3.5.4.28). Catalysed by 5-methylthioadenosine/S-adenosylhomocysteine deaminase: AUO94_00605.
* L-Homoserine => O-Acetyl-L-homoserine. Acetyl-CoA + L-Homoserine <=> CoA + O-Acetyl-L-homoserine (R01776, EC 2.3.1.31). Catalysed by homoserine O-acetyltransferase/O-succinyltransferase: AUO94_03000.
* O-Acetyl-L-homoserine => L-Homocysteine. O-Acetyl-L-homoserine + Hydrogen sulfide <=> L-Homocysteine + Acetate (R01287, EC 2.5.1.49). Catalysed by O-acetylhomoserine (thiol)-lyase: AUO94_02995.
* O-Acetyl-L-homoserine => L-Homocysteine. O-Acetyl-L-homoserine + Thiosulfate + Thioredoxin + H+ <=> L-Homocysteine + Sulfite + Thioredoxin disulfide + Acetate (R02026). Catalysed by cystathionine gamma-synthase: AUO94_04715; O-acetylhomoserine (thiol)-lyase: AUO94_02995.
* O-Acetyl-L-homoserine => L-Cystathionine. O-Acetyl-L-homoserine + L-Cysteine <=> L-Cystathionine + Acetate (R03217, EC 2.5.1.48). Catalysed by cystathionine gamma-synthase: AUO94_04715.
* O-Succinyl-L-homoserine => 2-Oxobutanoate. O-Succinyl-L-homoserine + H2O <=> 2-Oxobutanoate + Succinate + Ammonia (R00999, EC 2.5.1.48). Catalysed by cystathionine gamma-synthase: AUO94_04715.
* 2-Oxobutanoate <=> (S)-2-Aminobutanoate. (S)-2-Aminobutanoate + 2-Oxoglutarate <=> 2-Oxobutanoate + L-Glutamate (R10991, EC 2.6.1.42). Catalysed by branched-chain amino acid aminotransferase: AUO94_16465, AUO94_00745.
* (S)-2-Aminobutanoate => gamma-L-Glutamyl-L-2-aminobutyrate. ATP + L-Glutamate + (S)-2-Aminobutanoate <=> ADP + Orthophosphate + gamma-L-Glutamyl-L-2-aminobutyrate (R10993, EC 6.3.2.2). Catalysed by glutamate---cysteine ligase: AUO94_07530.
* O-Succinyl-L-homoserine => L-Homocysteine. O-Succinyl-L-homoserine + Hydrogen sulfide <=> L-Homocysteine + Succinate (R01288, EC 2.5.1.48). Catalysed by cystathionine gamma-synthase: AUO94_04715.
* L-Cysteine <=> Pyruvate. L-Cysteine + H2O <=> Hydrogen sulfide + Pyruvate + Ammonia (R00782, EC 4.4.1.1, 4.4.1.13). Catalysed by cysteine-S-conjugate beta-lyase: AUO94_04710; cysteine-S-conjugate beta-lyase: AUO94_02425, AUO94_01520; cystathionine gamma-lyase / homocysteine desulfhydrase: AUO94_03270.
* 3-Sulfino-L-alanine => 3-Sulfinylpyruvate. 3-Sulfino-L-alanine + 2-Oxoglutarate <=> 3-Sulfinylpyruvate + L-Glutamate (R02619, EC 2.6.1.1). Catalysed by aspartate aminotransferase: AUO94_06905.
* Mercaptopyruvate => Pyruvate. Mercaptopyruvate + Thioredoxin <=> Hydrogen sulfide + Pyruvate + Thioredoxin disulfide (R03105, EC 2.8.1.2). Catalysed by thiosulfate/3-mercaptopyruvate sulfurtransferase: AUO94_06985, AUO94_12810.
* L-Cysteine <=> Mercaptopyruvate. L-Cysteine + 2-Oxoglutarate <=> Mercaptopyruvate + Glutamate (R00896, EC 2.6.1.1). Catalysed by aspartate aminotransferase: AUO94_06905.
* L-Cysteate <=> 3-Sulfopyruvate. L-Cysteate + 2-Oxoglutarate <=> 3-Sulfopyruvate + L-Glutamate (R02433, EC 2.6.1.1). Catalysed by aspartate aminotransferase: AUO94_06905.
* L-Cystine => Thiocysteine. L-Cystine + H2O <=> Pyruvate + Ammonia + Thiocysteine (R02408, EC 4.4.1.1, 4.4.1.13). Catalysed by cysteine-S-conjugate beta-lyase: AUO94_04710; cysteine-S-conjugate beta-lyase: AUO94_02425, AUO94_01520; cystathionine gamma-lyase / homocysteine desulfhydrase: AUO94_03270.
* L-Serine => Dehydroalanine. L-Serine <=> Dehydroalanine + H2O (R00590, EC 4.3.1.17). Catalysed by L-serine dehydratase: AUO94_06075, AUO94_06080.
* 3-Phosphonooxypyruvate <=> 3-Phospho-D-glycerate. 3-Phospho-D-glycerate + NAD+ <=> 3-Phosphonooxypyruvate + NADH + H+ (R01513, EC 1.1.1.95). Catalysed by D-3-phosphoglycerate dehydrogenase / 2-oxoglutarate reductase: AUO94_02650.
* O-Phospho-L-serine => L-Cysteine. O-Phospho-L-serine + Hydrogen sulfide <=> L-Cysteine + Orthophosphate (R07274, EC 2.5.1.47). Catalysed by cysteine synthase: AUO94_16725, AUO94_12815.
* L-Methionine S-oxide => L-Methionine. L-Methionine + Thioredoxin disulfide + H2O <=> L-Methionine S-oxide + Thioredoxin (R02025, EC 1.8.4.14). Catalysed by L-methionine (R)-S-oxide reductase: AUO94_10685.
* (2R)-3-Sulfolactate <=> 3-Sulfopyruvate. (2R)-3-Sulfolactate + NAD+ <=> 3-Sulfopyruvate + NADH + H+ (R07136, EC 1.1.1.37). Catalysed by malate dehydrogenase: AUO94_10510.

Modules complete in this genome:
* Cysteine biosynthesis, serine => cysteine (M00021)
* Methionine biosynthesis, aspartate => homoserine => methionine (M00017)
* Cysteine biosynthesis, methionine => cysteine (M00609)
